RNA processing > ribonuclease activities
Zea mays, MapMan bin assignment (PLAZA 5.0)

Identifier: 16.6
Parent bin: RNA processing
Child terms with annotated genes: RNA processing > ribonuclease activities > endoribonuclease (RNase Z) (9); RNA processing > ribonuclease activities > protein-only ribonuclease (RNase P) (4); RNA processing > ribonuclease activities > RNA-dependent RNase P complex (26)

RNA processing > ribonuclease activities > endoribonuclease (RNase Z) (9):
- LOC103655212 (nuclear ribonuclease Z-like)
- LOC100217092 (nuclear ribonuclease Z)
- Zm00001eb107570
- LOC103625872 (nuclear ribonuclease Z-like)
- Zm00001eb357480
- LOC100285786 (uncharacterized LOC100285786)
- Zm00001eb140780
- Zm00001eb288810
- LOC103635013 (tRNase Z TRZ3, mitochondrial)

RNA processing > ribonuclease activities > protein-only ribonuclease (RNase P) (4):
- LOC100283973 (antiporter/ drug transporter/ transporter)
- LOC103626926 (proteinaceous RNase P 1, chloroplastic/mitochondrial)
- LOC103642358 (proteinaceous RNase P 2-like)
- Zm00001eb056850

RNA processing > ribonuclease activities > RNA-dependent RNase P complex (26):
- LOC100194264 (uncharacterized LOC100194264)
- LOC100272445 (ribonuclease P)
- LOC100273027 (uncharacterized LOC100273027)
- LOC100274475 (uncharacterized LOC100274475)
- LOC100276330 (uncharacterized LOC100276330)
- LOC100277160 (uncharacterized LOC100277160)
- LOC100279072 (uncharacterized LOC100279072)
- LOC100279258 (uncharacterized LOC100279258)
- LOC100280198 (Alba DNA/RNA-binding protein)
- LOC103625906 (glycine-rich cell wall structural protein 1.8)
- LOC103628570 (probable U6 snRNA-associated Sm-like protein LSm4)
- LOC103630287 (ribonuclease P protein subunit p29)
- LOC103631143 (uncharacterized LOC103631143)
- LOC103633590 (ribonucleases P/MRP protein subunit POP1)
- LOC103641158 (uncharacterized LOC103641158)
- LOC103645226 (uncharacterized LOC103645226)
- LOC109944067 (H/ACA ribonucleoprotein complex subunit 1)
- Zm00001eb015640
- Zm00001eb131670
- Zm00001eb139040
- Zm00001eb225310
- Zm00001eb254890
- Zm00001eb269380
- Zm00001eb328690
- Zm00001eb344510
- Zm00001eb424880
